# Vesicle trafficking > post-Golgi trafficking > clathrin coated vesicle (CCV) machinery > AP-3 cargo adaptor complex > medium subunit mu (AP3M)

Organism: Chara braunii
Source: MapMan bin assignment (PLAZA 5.0)

Genes assigned to this bin (1):
- CBR_g50247

Identifier: 22.3.1.4.3
Parent bin: Vesicle trafficking > post-Golgi trafficking > clathrin coated vesicle (CCV) machinery > AP-3 cargo adaptor complex
